Transferases: transferring phosphorus-containing groups (EC 2.7) in the metabolic network seed_Seed85962_1 of Helicobacter pylori (strain ATCC 700392 / 26695) (Campylobacter pylori)

- ATP:4-methyl-5-(2-hydroxyethyl)-thiazole 2-phosphotransferase (rxn03075): ADP + H(+) + 4-methyl-5-(2-phosphooxyethyl)-thiazole <=> ATP + 5-(2-hydroxyethyl)-4-methylthiazole [cytoplasm]. Genes: peg.836. EC 2.7.1.50
- ATP:L-homoserine O-phosphotransferase (rxn01300): ADP + O-phospho-L-homoserine + H(+) <=> ATP + L-homoserine [cytoplasm]. Genes: peg.1037. EC 2.7.1.39
- ATP:NAD+ 2'-phosphotransferase (rxn00077): ADP + NADP(+) + H(+) <=> NAD(+) + ATP [cytoplasm]. Genes: peg.1381. EC 2.7.1.23
- NAD kinase (dTTP) (rxn10060): NAD(+) + dTTP <=> NADP(+) + dTDP + H(+) [cytoplasm]. Genes: peg.1381. EC 2.7.1.23
- ATP:dTDP phosphotransferase (rxn01512): ADP + dTTP <=> ATP + dTDP [cytoplasm]. Genes: peg.195. EC 2.7.4.6
- ATP:dUDP phosphotransferase (rxn01678): ADP + dUTP <=> ATP + dUDP [cytoplasm]. Genes: peg.195. EC 2.7.4.6
- ATP:dCDP phosphotransferase (rxn01673): ADP + dCTP <=> ATP + dCDP [cytoplasm]. Genes: peg.195. EC 2.7.4.6
- ATP:dADP phosphotransferase (rxn00839): ADP + dATP <=> ATP + dADP [cytoplasm]. Genes: peg.195. EC 2.7.4.6
- ATP:4-amino-2-methyl-5-phosphomethylpyrimidine phosphotransferase (rxn03108): 4-amino-2-methyl-5-(diphosphooxymethyl)pyrimidine + ADP <=> 4-amino-2-methyl-5-(phosphooxymethyl)pyrimidine + ATP [cytoplasm]. Genes: peg.835. EC 2.7.4.7
- ATP:pantothenate 4'-phosphotransferase (rxn12510): ADP + H(+) + (R)-4'-phosphopantothenate <=> ATP + (R)-pantothenate [cytoplasm]. Genes: peg.853. EC 2.7.1.33
- ATP:pyruvate,water phosphotransferase (rxn00147): ATP + pyruvate + H2O => AMP + 2 H(+) + phosphoenolpyruvate + phosphate [cytoplasm]. Genes: peg.119. EC 2.7.9.2
- ATP:shikimate 3-phosphotransferase (rxn01739): ADP + 3-phosphoshikimate + H(+) <=> ATP + shikimate [cytoplasm]. Genes: peg.154. EC 2.7.1.71
- ATP:2,3,2',3'-tetrakis(3-hydroxytetradecanoyl)-D-glucosaminyl-beta-D-1,6-glucosaminyl-alpha-phosphate 4-O'-phosphotransferase (rxn03181): ADP + H(+) + lipid IVA (E. coli) <=> ATP + lipid A disaccharide (E. coli) [cytoplasm]. Genes: peg.324. EC 2.7.1.130
- ATP:thiamine diphosphotransferase (rxn00440): AMP + H(+) + thiamine diphosphate <=> ATP + thiamine [cytoplasm]. Genes: peg.1279. EC 2.7.6.2
- ATP:dUMP phosphotransferase (rxn01517): ADP + dUDP <=> ATP + dUMP [cytoplasm]. Genes: peg.768. EC 2.7.4.9
- ATP:beta-D-glucose 6-phosphotransferase (rxn01169): beta-D-glucose 6-phosphate + ADP + H(+) <=> beta-D-glucose + ATP [cytoplasm]. Genes: peg.1090. EC 2.7.1.2
- diacylglycerol kinase (n-C14:0) (rxn08295): ADP + 1,2-ditetradecanoyl-sn-glycerol 3-phosphate <=> ATP + 1,2 ditetradecanoylglycerol [cytoplasm]. Genes: peg.692. EC 2.7.1.107
- diacylglycerol kinase (n-C16:0) (rxn08297): ADP + 1,2-dihexadecanoyl-sn-glycerol 3-phosphate <=> ATP + 1,2-dihexadecanoyl-sn-glycerol [cytoplasm]. Genes: peg.692. EC 2.7.1.107
- diacylglycerol kinase (n-C18:0) (rxn08299): ADP + 1,2-dioctadecanoyl-sn-glycerol 3-phosphate <=> ATP + 1,2-dioctadecanoylglycerol [cytoplasm]. Genes: peg.692. EC 2.7.1.107
- Phosphatidylglycerol synthase (n-C14:0) (rxn09109): CMP + Phosphatidylglycerophosphate (ditetradecanoyl, n-C14:0) <=> sn-glycerol 3-phosphate + CDP-1,2-ditetradecanoylglycerol [cytoplasm]. Genes: peg.1003. EC 2.7.8.5
- Phosphatidylglycerol synthase (n-C14:1) (rxn09110): CMP + Phosphatidylglycerophosphate (ditetradec-7-enoyl, n-C14:1) <=> sn-glycerol 3-phosphate + CDP-1,2-ditetradec-7-enoylglycerol [cytoplasm]. Genes: peg.1003. EC 2.7.8.5
- Phosphatidylglycerol synthase (n-C18:1) (rxn09114): CMP + Phosphatidylglycerophosphate (dioctadec-11-enoyl, n-C18:1) <=> sn-glycerol 3-phosphate + CDP-1,2-dioctadec-11-enoylglycerol [cytoplasm]. Genes: peg.1003. EC 2.7.8.5
- Phosphatidylserine syntase (n-C12:0) (rxn09205): CDP-1,2-didodecanoylglycerol + L-serine => CMP + phosphatidylserine didodecanoyl [cytoplasm]. Genes: peg.1058. EC 2.7.8.8
- Phosphatidylserine syntase (n-C14:0) (rxn09206): CDP-1,2-ditetradecanoylglycerol + L-serine => CMP + phosphatidylserine ditetradecanoyl [cytoplasm]. Genes: peg.1058. EC 2.7.8.8
- Phosphatidylserine syntase (n-C14:1) (rxn09207): CDP-1,2-ditetradec-7-enoylglycerol + L-serine => CMP + phosphatidylserine ditetradec-7-enoyl [cytoplasm]. Genes: peg.1058. EC 2.7.8.8
- Phosphatidylserine syntase (n-C16:1) (rxn09209): CDP-1,2-dihexadec-9-enoylglycerol + L-serine => CMP + phosphatidylserine dihexadec-9-enoyl [cytoplasm]. Genes: peg.1058. EC 2.7.8.8
- Phosphatidylserine syntase (n-C18:1) (rxn09211): CDP-1,2-dioctadec-11-enoylglycerol + L-serine => CMP + phosphatidylserine dioctadec-11-enoyl [cytoplasm]. Genes: peg.1058. EC 2.7.8.8
- isoheptadecanoyl-phosphatidate cytidylyltransferase (rxn10220): CTP + 1,2-diisoheptadecanoyl-sn-glycerol 3-phosphate <=> diphosphate + CDP-1,2-diisoheptadecanoylglycerol [cytoplasm]. Genes: peg.211. EC 2.7.7.41
- anteisoheptadecanoyl-phosphatidate cytidylyltransferase (rxn10221): CTP + 1,2-dianteisoheptadecanoyl-sn-glycerol 3-phosphate <=> diphosphate + CDP-1,2-dianteisoheptadecanoylglycerol [cytoplasm]. Genes: peg.211. EC 2.7.7.41
- isotetradecanoyl-phosphatidate cytidylyltransferase (rxn10222): CTP + 1,2-diisotetradecanoyl-sn-glycerol 3-phosphate <=> diphosphate + CDP-1,2-diisotetradecanoylglycerol [cytoplasm]. Genes: peg.211. EC 2.7.7.41
- isopentadecanoyl-phosphatidate cytidylyltransferase (rxn10223): CTP + 1,2-diisopentadecanoyl-sn-glycerol 3-phosphate <=> diphosphate + CDP-1,2-diisopentadecanoylglycerol [cytoplasm]. Genes: peg.211. EC 2.7.7.41
- anteisopentadecanoyl-phosphatidate cytidylyltransferase (rxn10224): CTP + 1,2-dianteisopentadecanoyl-sn-glycerol 3-phosphate <=> diphosphate + CDP-1,2-dianteisopentadecanoylglycerol [cytoplasm]. Genes: peg.211. EC 2.7.7.41
- isohexadecanoyl-phosphatidate cytidylyltransferase (rxn10225): CTP + 1,2-diisohexadecanoyl-sn-glycerol 3-phosphate <=> diphosphate + CDP-1,2-diisohexadecanoylglycerol [cytoplasm]. Genes: peg.211. EC 2.7.7.41
- isoheptadecanoyl-CDPdiacylglycerol-serine O-phosphatidyltransferase (rxn10226): L-serine + CDP-1,2-diisoheptadecanoylglycerol => CMP + Diisoheptadecanoylphosphatidylserine [cytoplasm]. Genes: peg.1058. EC 2.7.8.8
- anteisoheptadecanoyl-CDPdiacylglycerol-serine O-phosphatidyltransferase (rxn10227): L-serine + CDP-1,2-dianteisoheptadecanoylglycerol => CMP + Dianteisoheptadecanoylphosphatidylserine [cytoplasm]. Genes: peg.1058. EC 2.7.8.8
- isotetradecanoyl-CDPdiacylglycerol-serine O-phosphatidyltransferase (rxn10228): L-serine + CDP-1,2-diisotetradecanoylglycerol => CMP + Diisotetradecanoylphosphatidylserine [cytoplasm]. Genes: peg.1058. EC 2.7.8.8
- isopentadecanoyl-CDPdiacylglycerol-serine O-phosphatidyltransferase (rxn10229): L-serine + CDP-1,2-diisopentadecanoylglycerol => CMP + Diisopentadecanoylphosphatidylserine [cytoplasm]. Genes: peg.1058. EC 2.7.8.8
- anteisopentadecanoyl-CDPdiacylglycerol-serine O-phosphatidyltransferase (rxn10230): L-serine + CDP-1,2-dianteisopentadecanoylglycerol => CMP + Dianteisopentadecanoylphosphatidylserine [cytoplasm]. Genes: peg.1058. EC 2.7.8.8
- isohexadecanoyl-CDPdiacylglycerol-serine O-phosphatidyltransferase (rxn10231): L-serine + CDP-1,2-diisohexadecanoylglycerol => CMP + Diisohexadecanoylphosphatidylserine [cytoplasm]. Genes: peg.1058. EC 2.7.8.8
- isoheptadecanoyl-Diacylglycerol kinase (rxn10253): ADP + 1,2-diisoheptadecanoyl-sn-glycerol 3-phosphate <=> ATP + 1,2-Diisoheptadecanoyl-sn-glycerol [cytoplasm]. Genes: peg.692. EC 2.7.1.107
- anteisoheptadecanoyl-Diacylglycerol kinase (rxn10254): ADP + 1,2-dianteisoheptadecanoyl-sn-glycerol 3-phosphate <=> ATP + 1,2-Dianteisoheptadecanoyl-sn-glycerol [cytoplasm]. Genes: peg.692. EC 2.7.1.107
- isotetradecanoyl-Diacylglycerol kinase (rxn10255): ADP + 1,2-diisotetradecanoyl-sn-glycerol 3-phosphate <=> ATP + 1,2-Diisotetradecanoyl-sn-glycerol [cytoplasm]. Genes: peg.692. EC 2.7.1.107
- isopentadecanoyl-Diacylglycerol kinase (rxn10256): ADP + 1,2-diisopentadecanoyl-sn-glycerol 3-phosphate <=> ATP + 1,2-Diisopentadecanoyl-sn-glycerol [cytoplasm]. Genes: peg.692. EC 2.7.1.107
- anteisopentadecanoyl-Diacylglycerol kinase (rxn10257): ADP + 1,2-dianteisopentadecanoyl-sn-glycerol 3-phosphate <=> ATP + 1,2-Dianteisopentadecanoyl-sn-glycerol [cytoplasm]. Genes: peg.692. EC 2.7.1.107
- isohexadecanoyl-Diacylglycerol kinase (rxn10258): ADP + 1,2-diisohexadecanoyl-sn-glycerol 3-phosphate <=> ATP + 1,2-Diisohexadecanoyl-sn-glycerol [cytoplasm]. Genes: peg.692. EC 2.7.1.107
- isoheptadecanoyl-CDPdiacylglycerol:sn-glycerol-3-phosphate 3-phosphatidyltransferase (rxn10259): CMP + Diisoheptadecanoylphosphatidylglycerophosphate <=> sn-glycerol 3-phosphate + CDP-1,2-diisoheptadecanoylglycerol [cytoplasm]. Genes: peg.1003. EC 2.7.8.5
- anteisoheptadecanoyl-CDPdiacylglycerol:sn-glycerol-3-phosphate 3-phosphatidyltransferase (rxn10260): CMP + Dianteisoheptadecanoylphosphatidylglycerophosphate <=> sn-glycerol 3-phosphate + CDP-1,2-dianteisoheptadecanoylglycerol [cytoplasm]. Genes: peg.1003. EC 2.7.8.5
- isotetradecanoyl-CDPdiacylglycerol:sn-glycerol-3-phosphate 3-phosphatidyltransferase (rxn10261): CMP + Diisotetradecanoylphosphatidylglycerophosphate <=> sn-glycerol 3-phosphate + CDP-1,2-diisotetradecanoylglycerol [cytoplasm]. Genes: peg.1003. EC 2.7.8.5
- isopentadecanoyl-CDPdiacylglycerol:sn-glycerol-3-phosphate 3-phosphatidyltransferase (rxn10262): CMP + Diisopentadecanoylphosphatidylglycerophosphate <=> sn-glycerol 3-phosphate + CDP-1,2-diisopentadecanoylglycerol [cytoplasm]. Genes: peg.1003. EC 2.7.8.5
- anteisopentadecanoyl-CDPdiacylglycerol:sn-glycerol-3-phosphate 3-phosphatidyltransferase (rxn10263): CMP + Dianteisopentadecanoylphosphatidylglycerophosphate <=> sn-glycerol 3-phosphate + CDP-1,2-dianteisopentadecanoylglycerol [cytoplasm]. Genes: peg.1003. EC 2.7.8.5
- isohexadecanoyl-CDPdiacylglycerol:sn-glycerol-3-phosphate 3-phosphatidyltransferase (rxn10264): CMP + Diisohexadecanoylphosphatidylglycerophosphate <=> sn-glycerol 3-phosphate + CDP-1,2-diisohexadecanoylglycerol [cytoplasm]. Genes: peg.1003. EC 2.7.8.5
- palmitoyl-lipoteichoic acid synthesis (n=24), linked, N-acetylglucosamine substituted (rxn10307): 24 UDP + Palmitoyllipoteichoic acid (n=24), linked, N-acetyl-D-glucosamine <=> 24 UDP-N-acetyl-alpha-D-glucosamine + Palmitoyllipoteichoic acid (n=24), linked, unsubstituted [cytoplasm]. Genes: peg.1567. EC 2.7.8.-
- myristoyl-lipoteichoic acid synthesis (n=24), linked, N-acetylglucosamine substituted (rxn10308): 24 UDP + Myristoyllipoteichoic acid (n=24), linked, N-acetyl-D-glucosamine <=> 24 UDP-N-acetyl-alpha-D-glucosamine + Myristoyllipoteichoic acid (n=24), linked, unsubstituted [cytoplasm]. Genes: peg.1567. EC 2.7.8.-
- stearoyl-lipoteichoic acid synthesis (n=24), linked, N-acetylglucosamine substituted (rxn10309): 24 UDP + Stearoyllipoteichoic acid (n=24), linked, N-acetyl-D-glucosamine <=> 24 UDP-N-acetyl-alpha-D-glucosamine + Stearoyllipoteichoic acid (n=24), linked, unsubstituted [cytoplasm]. Genes: peg.1567. EC 2.7.8.-
- isoheptadecanoyl-lipoteichoic acid synthesis (n=24), linked, N-acetylglucosamine substituted (rxn10310): 24 UDP + Isoheptadecanoyllipoteichoic acid (n=24), linked, N-acetyl-D-glucosamine <=> 24 UDP-N-acetyl-alpha-D-glucosamine + Isoheptadecanoyllipoteichoic acid (n=24), linked, unsubstituted [cytoplasm]. Genes: peg.1567. EC 2.7.8.-
- anteisoheptadecanoyl-lipoteichoic acid synthesis (n=24), linked, N-acetylglucosamine substituted (rxn10311): 24 UDP + Anteisoheptadecanoyllipoteichoic acid (n=24), linked, N-acetyl-D-glucosamine <=> 24 UDP-N-acetyl-alpha-D-glucosamine + Anteisoheptadecanoyllipoteichoic acid (n=24), linked, unsubstituted [cytoplasm]. Genes: peg.1567. EC 2.7.8.-
- isotetradecanoyl-lipoteichoic acid synthesis (n=24), linked, N-acetylglucosamine substituted (rxn10312): 24 UDP + Isotetradecanoyllipoteichoic acid (n=24), linked, N-acetyl-D-glucosamine <=> 24 UDP-N-acetyl-alpha-D-glucosamine + Isotetradecanoyllipoteichoic acid (n=24), linked, unsubstituted [cytoplasm]. Genes: peg.1567. EC 2.7.8.-
- isopentadecanoyl-lipoteichoic acid synthesis (n=24), linked, N-acetylglucosamine substituted (rxn10313): 24 UDP + Isopentadecanoyllipoteichoic acid (n=24), linked, N-acetyl-D-glucosamine <=> 24 UDP-N-acetyl-alpha-D-glucosamine + Isopentadecanoyllipoteichoic acid (n=24), linked, unsubstituted [cytoplasm]. Genes: peg.1567. EC 2.7.8.-
- anteisopentadecanoyl-lipoteichoic acid synthesis (n=24), linked, N-acetylglucosamine substituted (rxn10314): 24 UDP + Anteisopentadecanoyllipoteichoic acid (n=24), linked, N-acetyl-D-glucosamine <=> 24 UDP-N-acetyl-alpha-D-glucosamine + Anteisopentadecanoyllipoteichoic acid (n=24), linked, unsubstituted [cytoplasm]. Genes: peg.1567. EC 2.7.8.-
- isohexadecanoyl-lipoteichoic acid synthesis (n=24), linked, N-acetylglucosamine substituted (rxn10315): 24 UDP + Isohexadecanoyllipoteichoic acid (n=24), linked, N-acetyl-D-glucosamine <=> 24 UDP-N-acetyl-alpha-D-glucosamine + Isohexadecanoyllipoteichoic acid (n=24), linked, unsubstituted [cytoplasm]. Genes: peg.1567. EC 2.7.8.-
- ATP:2-amino-4-hydroxy-6-hydroxymethyl-7,8-dihydropteridine 6'-pyrophosphotransferase (rxn02503): AMP + H(+) + (7,8-dihydropterin-6-yl)methyl diphosphate <=> ATP + 6-hydroxymethyl-7,8-dihydropterin [cytoplasm]. Genes: peg.1023. EC 2.7.6.3
- GDP:D-mannose-1-phosphate guanylyltransferase (rxn00640): GDP + alpha-D-mannose 1-phosphate + H(+) <=> GDP-alpha-D-mannose + phosphate [cytoplasm]. Genes: peg.42. EC 2.7.7.22
- UDP-N-acetylmuramoyl-L-alanyl-gamma-D-glutamyl-meso-2,6-diaminopimeloyl-D-alanyl-D-alanine:undecaprenyl-phosphate phospho-N-acetylmuramoyl-pentapeptide-transferase (rxn03904): UMP + di-trans,octa-cis-undecaprenyl diphospho-N-acetyl-alpha-D-muramoyl-L-alanyl-D-glutamyl-meso-2,6-diaminopimeloyl-D-alanyl-D-alanine <=> all-trans-undecaprenyl phosphate + UDP-N-acetylmuramoyl-L-alanyl-D-glutamyl-6-carboxy-L-lysyl-D-alanyl- D-alanine [cytoplasm]. Genes: peg.488. EC 2.7.8.13
- Phosphatidylglycerol synthase (n-C16:0) (rxn09111): CMP + Phosphatidylglycerophosphate dihexadecanoyl <=> sn-glycerol 3-phosphate + CDP-1,2-dihexadecanoylglycerol [cytoplasm]. Genes: peg.1003. EC 2.7.8.5
- Phosphatidylglycerol synthase (n-C16:1) (rxn09112): CMP + Phosphatidylglycerophosphate dihexadec-9-enoyl <=> sn-glycerol 3-phosphate + CDP-1,2-dihexadec-9-enoylglycerol [cytoplasm]. Genes: peg.1003. EC 2.7.8.5
- Phosphatidylglycerol synthase (n-C18:0) (rxn09113): CMP + Phosphatidylglycerophosphate dioctadecanoyl <=> 1,2-dioctadecanoyl-sn-glycero-3-cytidine 5'-diphosphate + sn-glycerol 3-phosphate [cytoplasm]. Genes: peg.1003. EC 2.7.8.5
- Phosphatidylserine syntase (n-C16:0) (rxn09208): CDP-1,2-dihexadecanoylglycerol + L-serine => CMP + phosphatidylserine dihexadecanoyl [cytoplasm]. Genes: peg.1058. EC 2.7.8.8
- Phosphatidylserine syntase (n-C18:0) (rxn09210): 1,2-dioctadecanoyl-sn-glycero-3-cytidine 5'-diphosphate + L-serine => CMP + phosphatidylserine dioctadecanoyl [cytoplasm]. Genes: peg.1058. EC 2.7.8.8
- UTP:N-acetyl-alpha-D-glucosamine-1-phosphate uridylyltransferase (rxn00293): UTP + N-acetyl-D-mannosamine 1-phosphate + H(+) <=> diphosphate + UDP-N-acetyl-alpha-D-glucosamine [cytoplasm]. Genes: peg.675. EC 2.7.7.23
- UDPMurAc(oyl-L-Ala-D-gamma-Glu-L-Lys-D-Ala-D-Ala):undecaprenyl-phosphate phospho-N-acetylmuramoyl-pentapeptide-transferase (rxn03903): UMP + Mur2Ac(oyl-L-Ala-gamma-D-Glu-L-Lys-D-Ala-D-Ala)-di-trans,octa-cis-undecaprenyl diphosphate <=> all-trans-undecaprenyl phosphate + UDP-N-acetyl-alpha-D-muramoyl-L-alanyl-gamma-D-glutamyl-L-lysyl-D-alanyl-D-alanine [cytoplasm]. Genes: peg.488. EC 2.7.8.13
- ATP:D-glycero-beta-D-manno-heptose 7-phosphate 1-phosphotransferase (rxn03918): ADP + D-glycero-beta-D-manno-heptose 1,7-bisphosphate + H(+) <=> ATP + D-glycero-beta-D-manno-heptose 7-phosphate [cytoplasm]. Genes: peg.849. EC 2.7.1.167
- UDP-N-acetyl-D-glucosamine:undecaprenyl-phosphate N-acetyl-D-glucosamine phosphotransferase (rxn08040): N-acetyl-alpha-D-glucosaminyl-di-trans,octa-cis-undecaprenyl diphosphate + UMP <=> UDP-N-acetyl-alpha-D-glucosamine + all-trans-undecaprenyl phosphate [cytoplasm]. Genes: peg.1567. EC 2.7.8.33
- CoA:apo-[acyl-carrier-protein] pantetheinephosphotransferase (rxn06023): adenosine 3',5'-bisphosphate + ACP <=> CoA + Apoprotein [acyl carrier protein] [cytoplasm]. Genes: peg.799. EC 2.7.8.7
- ATP:4-(Cytidine 5'-diphospho)-2-C-methyl-D-erythritol 2-phosphotransferase (rxn03908): ADP + 4-CDP-2-C-methyl-D-erythritol 2-phosphate + H(+) <=> ATP + 4-CDP-2-C-methyl-D-erythritol [cytoplasm]. Genes: peg.1430. EC 2.7.1.148
- CTP: 2-C-Methyl-D-erythritol 4-phosphate cytidylyltransferase (rxn03907): CTP + H(+) + 2-C-methyl-D-erythritol 4-phosphate <=> diphosphate + 4-CDP-2-C-methyl-D-erythritol [cytoplasm]. Genes: peg.1007. EC 2.7.7.60
- CDP-diacylglycerol synthetase (n-C14:0) (rxn08307): CTP + 1,2-ditetradecanoyl-sn-glycerol 3-phosphate <=> diphosphate + CDP-1,2-ditetradecanoylglycerol [cytoplasm]. Genes: peg.211. EC 2.7.7.41
- CDP-diacylglycerol synthetase (n-C14:1) (rxn08308): CTP + 1,2-ditetradec-7-enoyl-sn-glycerol 3-phosphate <=> diphosphate + CDP-1,2-ditetradec-7-enoylglycerol [cytoplasm]. Genes: peg.211. EC 2.7.7.41
- CDP-diacylglycerol synthetase (n-C16:0) (rxn08309): CTP + 1,2-dihexadecanoyl-sn-glycerol 3-phosphate <=> diphosphate + CDP-1,2-dihexadecanoylglycerol [cytoplasm]. Genes: peg.211. EC 2.7.7.41
- CDP-diacylglycerol synthetase (n-C16:1) (rxn08310): CTP + 1,2-dihexadec-9-enoyl-sn-glycerol 3-phosphate <=> diphosphate + CDP-1,2-dihexadec-9-enoylglycerol [cytoplasm]. Genes: peg.211. EC 2.7.7.41
- CDP-diacylglycerol synthetase (n-C18:0) (rxn08311): CTP + 1,2-dioctadecanoyl-sn-glycerol 3-phosphate <=> diphosphate + 1,2-dioctadecanoyl-sn-glycero-3-cytidine 5'-diphosphate [cytoplasm]. Genes: peg.211. EC 2.7.7.41
- CDP-diacylglycerol synthetase (n-C18:1) (rxn08312): CTP + 1,2-dioctadec-11-enoyl-sn-glycerol 3-phosphate <=> diphosphate + CDP-1,2-dioctadec-11-enoylglycerol [cytoplasm]. Genes: peg.211. EC 2.7.7.41
- ATP:dGMP phosphotransferase (rxn01509): ADP + dGDP <=> ATP + dGMP [cytoplasm]. Genes: peg.317. EC 2.7.4.8
- ATP:GMP phosphotransferase (rxn00239): GMP + ATP <=> GDP + ADP [cytoplasm]. Genes: peg.317. EC 2.7.4.8
- Guanylate kinase (rxn09562): GMP + dATP <=> GDP + dADP [cytoplasm]. Genes: peg.317. EC 2.7.4.8
- ATP:GTP 3'-diphosphotransferase (rxn00303): GTP + ATP <=> AMP + guanosine 3'-diphosphate 5'-triphosphate [cytoplasm]. Genes: peg.766. EC 2.7.6.5
- ATP:4-amino-5-hydroxymethyl-2-methylpyrimidine 5-phosphotransferase (rxn02484): 4-amino-2-methyl-5-(phosphooxymethyl)pyrimidine + ADP + H(+) <=> 4-amino-5-hydroxymethyl-2-methylpyrimidine + ATP [cytoplasm]. Genes: peg.835. EC 2.7.1.49
- ATP:inosine 5'-phosphotransferase (rxn00835): IMP + ADP + H(+) <=> inosine + ATP [cytoplasm]. EC 2.7.1.73
- ATP:UDP phosphotransferase (rxn00117): UTP + ADP <=> UDP + ATP [cytoplasm]. Genes: peg.195. EC 2.7.4.6
- ATP:CDP phosphotransferase (rxn00409): CDP + ATP <=> CTP + ADP [cytoplasm]. Genes: peg.195. EC 2.7.4.6
- ATP:nicotinamide-nucleotide adenylyltransferase (rxn02155): deamido-NAD(+) + diphosphate <=> nicotinate beta-D-ribonucleotide + ATP + H(+) [cytoplasm]. Genes: peg.1325. EC 2.7.7.18
- Phosphatidylglycerol synthase (n-C12:0) (rxn09108): CMP + Phosphatidylglycerophosphate (didodecanoyl, n-C12:0) <=> sn-glycerol 3-phosphate + CDP-1,2-didodecanoylglycerol [cytoplasm]. Genes: peg.1003. EC 2.7.8.5
- ATP:UMP phosphotransferase (rxn00119): UDP + ADP <=> UMP + ATP [cytoplasm]. Genes: peg.768. EC 2.7.4.22
- ATP:IDP phosphotransferase (rxn00515): ITP + ADP <=> IDP + ATP [cytoplasm]. Genes: peg.195. EC 2.7.4.6
- ATP:D-ribose-5-phosphate diphosphotransferase (rxn00770): alpha-D-ribofuranose 5-phosphate + ATP <=> 5-phospho-alpha-D-ribose 1-diphosphate + AMP + 3 H(+) [cytoplasm]. Genes: peg.734. EC 2.7.6.1
- ATP:pantetheine-4'-phosphate adenylyltransferase (rxn02175): 3'-dephospho-CoA + diphosphate <=> ATP + H(+) + (R)-4'-phosphopantetheine [cytoplasm]. Genes: peg.1462. EC 2.7.7.3
- ATP:GDP phosphotransferase (rxn00237): GDP + ATP <=> GTP + ADP [cytoplasm]. Genes: peg.195. EC 2.7.4.6
- CDP-diacylglycerol synthetase (n-C12:0) (rxn08306): CTP + 1,2-didodecanoyl-sn-glycerol 3-phosphate <=> diphosphate + CDP-1,2-didodecanoylglycerol [cytoplasm]. Genes: peg.211. EC 2.7.7.41
- ATP:dephospho-CoA 3'-phosphotransferase (rxn00100): 3'-dephospho-CoA + ATP => ADP + CoA + H(+) [cytoplasm]. Genes: peg.822. EC 2.7.1.24
- ATP:3-phospho-D-glycerate 1-phosphotransferase (rxn01100): (2R)-3-phospho-glyceroyl phosphate + ADP <=> ATP + (2R)-3-phosphoglycerate [cytoplasm]. Genes: peg.1333. EC 2.7.2.3
- ATP:glycerol 3-phosphotransferase (rxn00615): ADP + sn-glycerol 3-phosphate + H(+) <=> ATP + glycerol [cytoplasm]. EC 2.7.1.30
- dTTP:alpha-D-glucose-1-phosphate thymidylyltransferase (rxn01675): diphosphate + dTDP-alpha-D-glucose <=> alpha-D-glucose 1-phosphate + H(+) + dTTP [cytoplasm]. EC 2.7.7.24
- CTP:3-deoxy-D-manno-octulosonate cytidylyltransferase (rxn02405): CTP + 3-deoxy-D-manno-octulosonate => diphosphate + CMP-3-deoxy-beta-D-manno-octulosonate [cytoplasm]. Genes: peg.226. EC 2.7.7.38
- UTP:alpha-D-glucose-1-phosphate uridylyltransferase (rxn00213): UTP + alpha-D-glucose 1-phosphate + H(+) <=> diphosphate + UDP-alpha-D-glucose [cytoplasm]. Genes: peg.638. EC 2.7.7.9
- ATP:D-glucose 6-phosphotransferase (rxn00216): ADP + D-glucose 6-phosphate + H(+) <=> D-glucose + ATP [cytoplasm]. Genes: peg.1090. EC 2.7.1.2, 2.7.1.1
- ATP:D-glycero-beta-D-manno-heptose 1-phosphate adenylyltransferase (rxn03916): ADP-D-glycero-beta-D-manno-heptose + diphosphate <=> D-glycero-beta-D-manno-heptose 1-phosphate + ATP + H(+) [cytoplasm]. Genes: peg.849. EC 2.7.7.70
- ATP:riboflavin 5'-phosphotransferase (rxn00392): ADP + FMN <=> ATP + 2 H(+) + riboflavin [cytoplasm]. Genes: peg.1074. EC 2.7.1.26
- ATP:FMN adenylyltransferase (rxn00122): FMN + ATP + H(+) => diphosphate + FAD [cytoplasm]. Genes: peg.1074. EC 2.7.7.2
- ATP:L-aspartate 4-phosphotransferase (rxn00337): ADP + 4-phospho-L-aspartate <=> L-aspartate + ATP [cytoplasm]. Genes: peg.1217. EC 2.7.2.4
- ATP:acetate phosphotransferase (rxn00225): ADP + acetyl phosphate <=> ATP + acetate [cytoplasm]. Genes: peg.893. EC 2.7.2.1
- ATP:AMP phosphotransferase (rxn00097): 2 ADP <=> AMP + ATP [cytoplasm]. Genes: peg.611. EC 2.7.4.3
- adenylate kinase (Inorganic triphosphate) (rxn10052): ADP + diphosphate <=> AMP + H(+) + triphosphate [cytoplasm]. Genes: peg.611. EC 2.7.4.3
- ATP:nicotinamide-nucleotide adenylyltransferase (rxn00105): diphosphate + NAD(+) <=> ATP + H(+) + beta-nicotinamide D-ribonucleotide [cytoplasm]. Genes: peg.1325. EC 2.7.7.1, 2.7.7.18
- ATP:propanoate phosphotransferase (rxn00985): propanoate + ATP <=> ADP + propanoyl phosphate [cytoplasm]. Genes: peg.893. EC 2.7.2.15, 2.7.2.1
- ATP:dAMP phosphotransferase (rxn01127): ADP + dADP <=> ATP + dAMP [cytoplasm]. Genes: peg.611. EC 2.7.4.3, 2.7.4.4
- ATP:dGDP phosphotransferase (rxn01353): ADP + dGTP <=> ATP + dGDP [cytoplasm]. Genes: peg.195. EC 2.7.4.6
- diacylglycerol kinase (n-C12:0) (rxn08294): ADP + 1,2-didodecanoyl-sn-glycerol 3-phosphate <=> ATP + 1,2-Diacyl-sn-glycerol (didodecanoyl, n-C12:0) [cytoplasm]. Genes: peg.692. EC 2.7.1.107
- diacylglycerol kinase (n-C14:1) (rxn08296): ADP + 1,2-ditetradec-7-enoyl-sn-glycerol 3-phosphate <=> ATP + 1,2-Diacyl-sn-glycerol (ditetradec-7-enoyl, n-C14:1) [cytoplasm]. Genes: peg.692. EC 2.7.1.107
- diacylglycerol kinase (n-C16:1) (rxn08298): ADP + 1,2-dihexadec-9-enoyl-sn-glycerol 3-phosphate <=> ATP + 1,2-Diacyl-sn-glycerol (dihexadec-9-enoyl, n-C16:1) [cytoplasm]. Genes: peg.692. EC 2.7.1.107
- diacylglycerol kinase (n-C18:1) (rxn08300): ADP + 1,2-dioctadec-11-enoyl-sn-glycerol 3-phosphate <=> ATP + 1,2-Diacyl-sn-glycerol (dioctadec-11-enoyl, n-C18:1) [cytoplasm]. Genes: peg.692. EC 2.7.1.107
- ATP:dTMP phosphotransferase (rxn01513): ADP + dTDP <=> ATP + dTMP [cytoplasm]. Genes: peg.1461. EC 2.7.4.9
